# Degradation of flavonoids - Nocardia asteroides
KEGG pathway nad00946
Organism: Nocardia asteroides (Prokaryotes > Bacteria > Actinomycetota > Nocardia)
Projected from a reference pathway through KEGG orthologs, so not all of it need apply to this organism.
Class: Metabolism > Biosynthesis of other secondary metabolites

[Reactions]
- Daidzin => Daidzein. Daidzin + H2O <=> Daidzein + beta-D-Glucose (R13051, EC 3.2.1.21). Catalysed by beta-glucosidase: bglB (NCTC11293_02181); beta-glucosidase: bglA_1 (NCTC11293_03907), bglA_2 (NCTC11293_05741).
- Genistin => Genistein. Genistin + H2O <=> Genistein + beta-D-Glucose (R13052, EC 3.2.1.21). Catalysed by beta-glucosidase: bglB; beta-glucosidase: bglA_1, bglA_2.
- Isoquercitrin => Quercetin. Isoquercitrin + H2O <=> Quercetin + beta-D-Glucose (R13065, EC 3.2.1.21). Catalysed by beta-glucosidase: bglB; beta-glucosidase: bglA_1, bglA_2.
- Naringenin 7-O-beta-D-glucoside => Naringenin. Naringenin 7-O-beta-D-glucoside + H2O <=> Naringenin + beta-D-Glucose (R13081, EC 3.2.1.21). Catalysed by beta-glucosidase: bglB; beta-glucosidase: bglA_1, bglA_2.
